Purine nucleoside salvage in Nocardia tenerifensis

Class: Purine metabolism. Proteins placed by automatic annotation (unreviewed entries).

Member: purine-nucleoside phosphorylase (EC 2.4.2.1). Genes: DFR70_103146 (A0A318K782)
  a purine 2'-deoxy-D-ribonucleoside + phosphate = a purine nucleobase + 2-deoxy-alpha-D-ribose 1-phosphate [RHEA:36431]
